FOLR1: predicted functional interactions
Reactome functional interaction network. Organism: Homo sapiens.

FOLR1 has a predicted functional interaction (classifier score) with FOLR2 (0.89).